A KEGG organism pathway
Organism: Paracoccus fistulariae (Prokaryotes > Bacteria > Alphaproteobacteria > Paracoccus)
Derived from the reference map by orthology, which does not show that the pathway is active here.
Only part of this genome's gene assignments is listed here.

Reactions
* UDP-glucose <=> UDP-glucuronate. UDP-glucose + H2O + 2 NAD+ <=> UDP-glucuronate + 2 NADH + 2 H+ (R00286, EC 1.1.1.22). Catalysed by UDPglucose 6-dehydrogenase: JHX87_05685.
* D-Xylulose <=> D-Xylulose 5-phosphate. ATP + D-Xylulose <=> ADP + D-Xylulose 5-phosphate (R01639, EC 2.7.1.17). Catalysed by xylulokinase: xylB (JHX87_07620).
* D-Glucose 1-phosphate => UDP-glucose. UTP + D-Glucose 1-phosphate <=> Diphosphate + UDP-glucose (R00289, EC 2.7.7.9). Catalysed by UTP--glucose-1-phosphate uridylyltransferase: JHX87_13020.
* L-Xylulose <=> L-Lyxose (R01906, EC 5.3.1.-). Catalysed by L-rhamnose isomerase / sugar isomerase: rhaI (JHX87_06995).
* 2,5-Dioxopentanoate => 2-Oxoglutarate. 2,5-Dioxopentanoate + NAD+ + H2O <=> 2-Oxoglutarate + NADH + H+ (R11768, EC 1.2.1.-). Catalysed by alpha-ketoglutaric semialdehyde dehydrogenase: JHX87_16285.
* 5-Dehydro-4-deoxy-D-glucuronate <=> (4S)-4,6-Dihydroxy-2,5-dioxohexanoate (R04383, EC 5.3.1.17). Catalysed by 4-deoxy-L-threo-5-hexosulose-uronate ketol-isomerase: kduI (JHX87_06925).
* 2-Dehydro-3-deoxy-D-gluconate <=> (4S)-4,6-Dihydroxy-2,5-dioxohexanoate. 2-Dehydro-3-deoxy-D-gluconate + NAD+ <=> (4S)-4,6-Dihydroxy-2,5-dioxohexanoate + NADH + H+ (R01542, EC 1.1.1.127). Catalysed by 2-dehydro-3-deoxy-D-gluconate 5-dehydrogenase: kduD (JHX87_06920).

This pathway is Pentose and glucuronate interconversions - Paracoccus fistulariae.
KEGG pathway pfis00040
Class: Metabolism > Carbohydrate metabolism
